Protein homeostasis > protein quality control > smallHsp holdase chaperone activities > class-C-VI protein
Panicum hallii, MapMan bin assignment (PLAZA 5.0)

Identifier: 19.1.8.6
Parent bin: Protein homeostasis > protein quality control > smallHsp holdase chaperone activities

Genes assigned to this bin (1):
- Pahal.3G225200
